Thiamine diphosphate biosynthesis in Haloplanus aerogenes

Class: Cofactor biosynthesis. Proteins placed by automatic annotation (unreviewed entries).

Sub-pathway: thiamine diphosphate from thiamine phosphate
Step 1 of 1: thiamine-phosphate kinase (EC 2.7.4.16). Genes: thiL (DU502_03340, A0A3G8QSL1)
  thiamine phosphate + ATP = thiamine diphosphate + ADP [RHEA:15913]

Not placed at a step:
Member: tRNA uracil 4-sulfurtransferase (EC 2.8.1.4). Genes: thiI (DU502_07500, A0A3G8R2C7)
  [ThiI sulfur-carrier protein]-S-sulfanyl-L-cysteine + a uridine in tRNA + 2 reduced [2Fe-2S]-[ferredoxin] + ATP + H(+) = [ThiI sulfur-carrier protein]-L-cysteine + a 4-thiouridine in tRNA + 2 oxidized [2Fe-2S]-[ferredoxin] + AMP + diphosphate [RHEA:24176]
  [ThiS sulfur-carrier protein]-C-terminal Gly-Gly-AMP + S-sulfanyl-L-cysteinyl-[cysteine desulfurase] + AH2 = [ThiS sulfur-carrier protein]-C-terminal-Gly-aminoethanethioate + L-cysteinyl-[cysteine desulfurase] + A + AMP + 2 H(+) [RHEA:43340]
Member: sulfide-dependent adenosine diphosphate thiazole synthase (EC 2.4.2.59). Genes: thi4 (DU502_04335, A0A3M0DQ04)
  hydrogen sulfide + glycine + NAD(+) = ADP-5-ethyl-4-methylthiazole-2-carboxylate + nicotinamide + 3 H2O + H(+) [RHEA:55704]
